One subsystem of Gut microbiome atlas model msp_0121, a genome-scale metabolic model of Oscillibacter sp. CAG:241 62 21 (metagenomic species pangenome msp_0121): 4 reactions.
The model file names no subsystems; reactions are grouped by the subsystem or pathway that their identifiers have in BiGG, VMH, KEGG or MetaCyc, so a group may be only a fragment of its pathway.

1. rxn03552, EC 1.2.1.3
   H2O + 3-Chloroallyl aldehyde → 3 H+ + trans-3-Chloroacrylic acid  (cytosol)

2. Chloroacetaldehyde:NAD+ oxidoreductase, EC 1.2.1.3
   H2O + NAD + 2-Chloroethanal → NADH + 2 H+ + Chloroacetic acid  (cytosol)

3. rxn06890, EC 1.2.1.3
   H2O + cis-3-Chloroallyl aldehyde → 3 H+ + cis-3-Chloroacrylic acid  (cytosol)

4. rxn06926, EC 1.18.6.1
   H2O + ATP + H+ + Ethyne + Reducedferredoxin ⇌ ADP + Phosphate + Ethylene + Oxidizedferredoxin  (cytosol)

Subsystem: Chloroalkane and chloroalkene degradation